MapMan bin: Protein biosynthesis > organelle machinery > mitochondrial ribosome > small ribosomal subunit proteome > component mtRPS7
Species: Carica papaya
Database: MapMan bin assignment (PLAZA 5.0)
Identifier: 17.7.1.2.6
Parent bin: Protein biosynthesis > organelle machinery > mitochondrial ribosome > small ribosomal subunit proteome

Genes assigned to this bin (1):
- Cpa.g.sc263.27
